One subsystem of ecModel (Yeast-Species-GEMs, ec_Tetrapisispora_blattae_GEM), a genome-scale metabolic model of Henningerozyma blattae: 24 reactions and 9 genes.

1. aldehyde dehydrogenase (3-aminopropanal, NAD), EC 1.2.1.3
   3-aminopropanal + H2O + NAD -> beta-alanine + 2 H+ + NADH  (cytoplasm)
   Genes: HFD1 [I2H8M2_TETBL] or ALD2 [YMR170C]

2. acetaldehyde dehydrogenase, EC 1.2.1.3
   acetaldehyde + H2O + NAD -> acetate + H+ + NADH  (cytoplasm)
   Genes: HFD1 [I2H8M2_TETBL] or ALD2 [YMR170C] or ALD5 [I2H5S2_TETBL] or ALD4 [YOR374W]

3. 2-aminoadipate transaminase, EC 2.6.1.39, 2.6.1.57, 2.6.1.7
   2-oxoadipic acid + L-glutamate -> 2-oxoglutarate + L-2-aminoadipate  (cytoplasm)
   Genes: YER152C [I2GZS2_TETBL]

4. 2-aminoadipate transaminase (reversible), EC 2.6.1.39, 2.6.1.57, 2.6.1.7
   2-oxoglutarate + L-2-aminoadipate -> 2-oxoadipic acid + L-glutamate  (cytoplasm)
   Genes: YER152C [I2GZS2_TETBL]

5. aspartate transaminase (reversible) (arm)
   L-glutamate + oxaloacetate -> pmet_r_0216_REV  (cytoplasm)
   Genes: AAT2 [I2H048_TETBL] or AAT1 [I2H8S6_TETBL]

6. aspartate transaminase (reversible) (No1)
   4.8393e-07 prot_I2H048 + pmet_r_0216_REV -> 2-oxoglutarate + L-aspartate  (cytoplasm)
   Genes: AAT2 [I2H048_TETBL]

7. aspartate transaminase (arm)
   2-oxoglutarate + L-aspartate -> pmet_r_0216  (cytoplasm)
   Genes: AAT2 [I2H048_TETBL] or AAT1 [I2H8S6_TETBL]

8. aspartate transaminase (No1)
   pmet_r_0216 + 8.6266e-07 prot_I2H048 -> L-glutamate + oxaloacetate  (cytoplasm)
   Genes: AAT2 [I2H048_TETBL]

9. aspartate transaminase (No2)
   pmet_r_0216 + 8.6266e-07 prot_I2H8S6 -> L-glutamate + oxaloacetate  (cytoplasm)
   Genes: AAT1 [I2H8S6_TETBL]

10. L-erythro-4-hydroxyglutamate:2-oxoglutarate aminotransferase (No1)
   2-oxoglutarate + erythro-4-hydroxy-L-glutamic acid + 8.6266e-07 prot_I2H048 -> 4-hydroxy-2-oxoglutarate + L-glutamate  (cytoplasm)
   Genes: AAT2 [I2H048_TETBL]

11. aspartate transaminase (reversible) (No2)
   4.8393e-07 prot_I2H8S6 + pmet_r_0216_REV -> 2-oxoglutarate + L-aspartate  (cytoplasm)
   Genes: AAT1 [I2H8S6_TETBL]

12. aldehyde dehydrogenase (phenylacetaldehyde, NAD), EC 1.2.1.3
   H2O + NAD + phenylacetaldehyde -> 2 H+ + NADH + phenylacetic acid  (cytoplasm)
   Genes: ALD2 [YMR170C]

13. phenylpyruvate decarboxylase, EC 4.1.1.43
   H+ + keto-phenylpyruvate -> CO2 + phenylacetaldehyde  (cytoplasm)
   Genes: ARO10 [I2GWD2_TETBL]

14. phenylalanine transaminase, EC 2.6.1.57, 2.6.1.7
   L-phenylalanine + pyruvate -> keto-phenylpyruvate + L-alanine  (cytoplasm)
   Genes: ARO9 [I2GXU0_TETBL]

15. tryptophan transaminase, EC 2.6.1.57, 2.6.1.7
   keto-phenylpyruvate + L-tryptophan -> indole-3-pyruvate + L-phenylalanine  (cytoplasm)
   Genes: ARO9 [I2GXU0_TETBL]

16. phenylalanine transaminase (reversible), EC 2.6.1.57, 2.6.1.7
   keto-phenylpyruvate + L-alanine -> L-phenylalanine + pyruvate  (cytoplasm)
   Genes: ARO9 [I2GXU0_TETBL]

17. tyrosine transaminase (reversible), EC 2.6.1.57, 2.6.1.7
   L-tyrosine + pyruvate -> 3-(4-hydroxyphenyl)pyruvate + L-alanine  (cytoplasm)
   Genes: ARO9 [I2GXU0_TETBL]

18. tyrosine transaminase, EC 2.6.1.57, 2.6.1.7
   3-(4-hydroxyphenyl)pyruvate + L-alanine -> L-tyrosine + pyruvate  (cytoplasm)
   Genes: ARO9 [I2GXU0_TETBL]

19. aspartate transaminase (No1)
   L-glutamate [mitochondrion] + oxaloacetate [mitochondrion] + 4.8393e-07 prot_I2H8S6 [cytoplasm] -> 2-oxoglutarate [mitochondrion] + L-aspartate [mitochondrion]
   Genes: AAT1 [I2H8S6_TETBL]

20. L-erythro-4-hydroxyglutamate:2-oxoglutarate aminotransferase (No1)
   2-oxoglutarate [mitochondrion] + erythro-4-hydroxy-L-glutamic acid [mitochondrion] + 8.6266e-07 prot_I2H8S6 [cytoplasm] -> 4-hydroxy-2-oxoglutarate [mitochondrion] + L-glutamate [mitochondrion]
   Genes: AAT1 [I2H8S6_TETBL]

21. aspartate transaminase (No1)
   2-oxoglutarate [peroxisome] + L-aspartate [peroxisome] + 8.6266e-07 prot_I2H048 [cytoplasm] -> L-glutamate [peroxisome] + oxaloacetate [peroxisome]
   Genes: AAT2 [I2H048_TETBL]

22. tyrosine transaminase (No1)
   3-(4-hydroxyphenyl)pyruvate [peroxisome] + L-glutamate [peroxisome] + 1.9841e-05 prot_I2H048 [cytoplasm] -> 2-oxoglutarate [peroxisome] + L-tyrosine [peroxisome]
   Genes: AAT2 [I2H048_TETBL]

23. L-erythro-4-hydroxyglutamate:2-oxoglutarate aminotransferase (No1)
   2-oxoglutarate [peroxisome] + erythro-4-hydroxy-L-glutamic acid [peroxisome] + 8.6266e-07 prot_I2H048 [cytoplasm] -> 4-hydroxy-2-oxoglutarate [peroxisome] + L-glutamate [peroxisome]
   Genes: AAT2 [I2H048_TETBL]

24. aspartate transaminase (reversible) (No1)
   L-glutamate [peroxisome] + oxaloacetate [peroxisome] + 4.8393e-07 prot_I2H048 [cytoplasm] -> 2-oxoglutarate [peroxisome] + L-aspartate [peroxisome]
   Genes: AAT2 [I2H048_TETBL]

Subsystem: Phenylalanine metabolism